EMBL GEMs Tatlockia micdadei ATCC 33218: TCA cycle
Organism: Tatlockia micdadei ATCC 33218
4 reactions and 3 genes.
The model file names no subsystems; reactions are grouped by the subsystem or pathway that their identifiers have in BiGG, VMH, KEGG or MetaCyc, so a group may be only a fragment of its pathway.

reaction | equation | compartment | EC | gene rule | PMID
2-oxoglutarate synthase (rev) | 2-Oxoglutarate + CoA + H+ + Oxidized ferredoxin → CO2 + Succinyl-CoA + Reduced ferredoxin | cytosol | 1.2.7.3 | - | -
Pyruvate carboxylase | ATP + Bicarbonate + Pyruvate → ADP + H+ + Oxaloacetate + Phosphate | cytosol | 6.4.1.1 | WP_045098184.1 | -
Pyruvate dehydrogenase (dihydrolipoamide dehydrogenase) reversible | NAD+ + Dihydrolipoamide → H+ + NADH + Lipoamide | cytosol | 1.8.1.4 | WP_045099211.1 | -
Oxoglutarate dehydrogenase (lipoamide) | 2-Oxoglutarate + H+ + Lipoamide ⇌ CO2 + S Succinyldihydrolipoamide | cytosol | 1.2.4.2 | WP_045098200.1 | -